Glycerol degradation via glycerol kinase pathway in Leptospira koniambonensis

Class: Polyol metabolism. Proteins placed by automatic annotation (unreviewed entries).

Sub-pathway: sn-glycerol 3-phosphate from glycerol
Step 1 of 1: glycerol kinase (EC 2.7.1.30). Genes: glpK (EHQ52_01110, A0A4R9JDA9)
  glycerol + ATP = sn-glycerol 3-phosphate + ADP + H(+) [RHEA:21644]
